Glycerophospholipid metabolism in Alcaligenes faecalis NBIB 017 (part 1 of 2)
Subsystem of AGORA2 Alcaligenes faecalis NBIB 017, a genome-scale metabolic model of Alcaligenes faecalis NBIB 017, version 2.01. It holds 134 reactions and 16 genes.

- 14-methyl-hexa-decanoyl-ACP + Coenzyme A ⇌ acyl carrier protein + fa12coa,Anteiso-C17:0 CoA Anteisoheptadecanoyl-CoA in the cytosol. 14-methyl-hexa-decanoyl-ACP[acyl-carrier-protein] transferase (EC 2.3.1.180), encoded by Alcaligenes_faecalis_NBIB_017__.RAST.CDS.2842. MetaNetX MNXR53361.
- 2-methylbutanoyl-CoA(4-) + acyl carrier protein ⇌ 2-methylbutanoyl-ACP,2-methylbutyryl-ACP + Coenzyme A in the cytosol. 2-methylbutanoyl-CoA[acyl-carrier-protein] transferase (EC 2.3.1.180), encoded by Alcaligenes_faecalis_NBIB_017__.RAST.CDS.2842. MetaNetX MNXR53357.
- 12-methyl-tetra-decanoyl-ACP + Coenzyme A ⇌ acyl carrier protein + fa4coa,Anteiso-C15:0 CoA Anteisopentadecanoyl-CoA in the cytosol. 12-methyl-tetra-decanoyl-ACP[acyl-carrier-protein] transferase (EC 2.3.1.180), encoded by Alcaligenes_faecalis_NBIB_017__.RAST.CDS.2842. MetaNetX MNXR53360.
- acyl carrier protein + isobutyryl-CoA(4-) ⇌ 2-methylpropionyl-ACP,isobutyryl-ACP + Coenzyme A in the cytosol. 2-methylpropionyl-CoA[acyl-carrier-protein] transferase (EC 2.3.1.180), encoded by Alcaligenes_faecalis_NBIB_017__.RAST.CDS.2842. MetaNetX MNXR53359.
- 14-methyl-pentadecanoyl-ACP + Coenzyme A ⇌ acyl carrier protein + fa6coa,Iso-C16:0 CoA Isohexadecanoyl-CoA in the cytosol. 14-methyl-pentadecanoyl-ACP[acyl-carrier-protein] transferase (EC 2.3.1.180), encoded by Alcaligenes_faecalis_NBIB_017__.RAST.CDS.2842. MetaNetX MNXR53365.
- 15-methyl-hexa-decanoyl-ACP + Coenzyme A ⇌ acyl carrier protein + fa11coa, Iso-C17:0 CoA Isoheptadecanoyl-CoA in the cytosol. 15-methyl-hexa-decanoyl-ACP[acyl-carrier-protein] transferase (EC 2.3.1.180), encoded by Alcaligenes_faecalis_NBIB_017__.RAST.CDS.2842. MetaNetX MNXR53363.
- 13-methyl-tetra-decanoyl-ACP + Coenzyme A ⇌ acyl carrier protein + fa3coa,Iso-C15:0 CoA Isopentadecanoyl-CoA in the cytosol. 13-methyl-tetra-decanoyl-ACP[acyl-carrier-protein] transferase (EC 2.3.1.180), encoded by Alcaligenes_faecalis_NBIB_017__.RAST.CDS.2842. MetaNetX MNXR53362.
- 12-methyl-tridecanoyl-ACP + Coenzyme A ⇌ acyl carrier protein + fa1coa,Iso-C14:0 CoA Isotetradecanoyl-CoA in the cytosol. 12-methyl-tridecanoyl-ACP[acyl-carrier-protein] transferase (EC 2.3.1.180), encoded by Alcaligenes_faecalis_NBIB_017__.RAST.CDS.2842. MetaNetX MNXR53364.
- acyl carrier protein + Isovaleryl-CoA ⇌ 3-methylbutanoyl-ACP,isovaleryl-ACP + Coenzyme A in the cytosol. 3-methylbutanoyl-CoA[acyl-carrier-protein] transferase (EC 2.3.1.180), encoded by Alcaligenes_faecalis_NBIB_017__.RAST.CDS.2842. MetaNetX MNXR53358.
- Coenzyme A + Palmitoyl-ACP (n-C16:0ACP) ⇌ acyl carrier protein + Palmitoyl-CoA (n-C16:0CoA) in the cytosol. hexadecanoyl-ACP[acyl-carrier-protein] transferase (EC 2.3.1.180), encoded by Alcaligenes_faecalis_NBIB_017__.RAST.CDS.2842. MetaNetX MNXR78083.
- Coenzyme A + Octadecanoyl-ACP (n-C18:0ACP) ⇌ acyl carrier protein + Stearoyl-CoA (n-C18:0CoA) in the cytosol. stearyl-ACP[acyl-carrier-protein] transferase (EC 2.3.1.180), encoded by Alcaligenes_faecalis_NBIB_017__.RAST.CDS.2842. MetaNetX MNXR53368.
- Coenzyme A + Myristoyl-ACP (n-C14:0ACP) ⇌ acyl carrier protein + Tetradecanoyl-CoA (n-C14:0CoA) in the cytosol. tetradecanoyl-ACP[acyl-carrier-protein] transferase (EC 2.3.1.180), encoded by Alcaligenes_faecalis_NBIB_017__.RAST.CDS.2842. MetaNetX MNXR53366.
- 1-tetradecanoyl-sn-glycerol 3-phosphate + Tetradecanoyl-CoA (n-C14:0CoA) → Coenzyme A + 1,2-ditetradecanoyl-sn-glycerol 3-phosphate in the cytosol. myristoyl-1-acylglycerol-3-phosphate O-acyltransferase (EC 2.3.1.51), encoded by Alcaligenes_faecalis_NBIB_017__.RAST.CDS.3230. MetaNetX MNXR94333.
- CTP + proton + 1,2-ditetradecanoyl-sn-glycerol 3-phosphate → CDP-1,2-ditetradecanoylglycerol + Diphosphate in the cytosol. CDP-diacylglycerol synthetase (n-C14:0) (EC 2.7.7.41), encoded by Alcaligenes_faecalis_NBIB_017__.RAST.CDS.191. MetaNetX MNXR82152.
- CDP-1,2-ditetradecanoylglycerol + Glycerol 3-phosphate → CMP + proton + Phosphatidylglycerophosphate (ditetradecanoyl, n-C14:0) in the cytosol. Phosphatidylglycerol synthase (n-C14:0) (EC 2.7.8.5), encoded by Alcaligenes_faecalis_NBIB_017__.RAST.CDS.536. MetaNetX MNXR69693.
- Water + Phosphatidylglycerophosphate (ditetradecanoyl, n-C14:0) → Phosphatidylglycerol (ditetradecanoyl, n-C14:0) + hydrogenphosphate in the cytosol. phosphatidylglycerol phosphate phosphatase (n-C14:0) (EC 3.1.3.27), encoded by Alcaligenes_faecalis_NBIB_017__.RAST.CDS.3098. MetaNetX MNXR94243.
- 2 Phosphatidylglycerol (ditetradecanoyl, n-C14:0) ⇌ cardiolipin (tetratetradecanoyl, n-C14:0) + Glycerol in the cytosol. myristoyl-cardiolipin synthase (EC 2.7.8.-), encoded by Alcaligenes_faecalis_NBIB_017__.RAST.CDS.959 or Alcaligenes_faecalis_NBIB_017__.RAST.CDS.3372 or Alcaligenes_faecalis_NBIB_017__.RAST.CDS.1357. MetaNetX MNXR94338.
- 2 Phosphatidylglycerol (dihexadecanoyl, n-C16:0) ⇌ cardiolipin (tetrahexadecanoyl, n-C16:0) + Glycerol in the cytosol. palmitoyl-cardiolipin synthase (EC 2.7.8.-), encoded by Alcaligenes_faecalis_NBIB_017__.RAST.CDS.959 or Alcaligenes_faecalis_NBIB_017__.RAST.CDS.1357 or Alcaligenes_faecalis_NBIB_017__.RAST.CDS.3372. MetaNetX MNXR80553.
- 2 Phosphatidylglycerol (dioctadecanoyl, n-C18:0) ⇌ cardiolipin (tetraoctadecanoyl, n-C18:0) + Glycerol in the cytosol. stearoyl-cardiolipin synthase (EC 2.7.8.-), encoded by Alcaligenes_faecalis_NBIB_017__.RAST.CDS.1357 or Alcaligenes_faecalis_NBIB_017__.RAST.CDS.3372 or Alcaligenes_faecalis_NBIB_017__.RAST.CDS.959. MetaNetX MNXR80555.
- 2 Phosphatidylglycerol (12-methyl-tetradecanoyl, anteiso-C15) ⇌ cardiolipin (12-methyl-tetradecanoyl, anteiso-C15) + Glycerol in the cytosol. anteisopentadecanoyl-cardiolipin synthase (EC 2.7.8.-), encoded by Alcaligenes_faecalis_NBIB_017__.RAST.CDS.959 or Alcaligenes_faecalis_NBIB_017__.RAST.CDS.3372 or Alcaligenes_faecalis_NBIB_017__.RAST.CDS.1357. MetaNetX MNXR80560.
- 2 Phosphatidylglycerol (14-methyl-hexadecanoyl, anteiso-C17) ⇌ cardiolipin (14-methyl-hexadecanoyl, anteiso-C17) + Glycerol in the cytosol. anteisoheptadecanoyl-cardiolipin synthase (EC 2.7.8.-), encoded by Alcaligenes_faecalis_NBIB_017__.RAST.CDS.1357 or Alcaligenes_faecalis_NBIB_017__.RAST.CDS.3372 or Alcaligenes_faecalis_NBIB_017__.RAST.CDS.959. MetaNetX MNXR80557.
- 2 Phosphatidylglycerol (12-methyltridecanoyl, iso-C14) ⇌ cardiolipin (12-methyl-tridecanoyl, iso-C14) + Glycerol in the cytosol. isotetradecanoyl-cardiolipin synthase (EC 2.7.8.-), encoded by Alcaligenes_faecalis_NBIB_017__.RAST.CDS.1357 or Alcaligenes_faecalis_NBIB_017__.RAST.CDS.3372 or Alcaligenes_faecalis_NBIB_017__.RAST.CDS.959. MetaNetX MNXR80558.
- 2 Phosphatidylglycerol (13-methyltetradecanoyl, iso-C15) ⇌ cardiolipin (13-methyl-tetradecanoyl, iso-C15) + Glycerol in the cytosol. isopentadecanoyl-cardiolipin synthase (EC 2.7.8.-), encoded by Alcaligenes_faecalis_NBIB_017__.RAST.CDS.959 or Alcaligenes_faecalis_NBIB_017__.RAST.CDS.1357 or Alcaligenes_faecalis_NBIB_017__.RAST.CDS.3372. MetaNetX MNXR80559.
- 2 Phosphatidylglycerol (14-methylpentadecanoyl, iso-C16) ⇌ cardiolipin (14-methyl-pentadecanoyl, iso-C16) + Glycerol in the cytosol. isohexadecanoyl-cardiolipin synthase (EC 2.7.8.-), encoded by Alcaligenes_faecalis_NBIB_017__.RAST.CDS.959 or Alcaligenes_faecalis_NBIB_017__.RAST.CDS.1357 or Alcaligenes_faecalis_NBIB_017__.RAST.CDS.3372. MetaNetX MNXR80561.
- 2 Phosphatidylglycerol (15-methyl-hexadecanoyl, iso-C17) ⇌ cardiolipin (15-methyl-hexadecanoyl, iso-C17) + Glycerol in the cytosol. isoheptadecanoyl-cardiolipin synthase (EC 2.7.8.-), encoded by Alcaligenes_faecalis_NBIB_017__.RAST.CDS.3372 or Alcaligenes_faecalis_NBIB_017__.RAST.CDS.1357 or Alcaligenes_faecalis_NBIB_017__.RAST.CDS.959. MetaNetX MNXR80556.
- ATP + Glycerol → ADP + Glycerol 3-phosphate + proton in the cytosol. Glycerol Kinase (EC 2.7.1.30), encoded by Alcaligenes_faecalis_NBIB_017__.RAST.CDS.3562. Rhea 21647; KEGG R00847; MetaNetX MNXR100348.
- Dodecanoyl-ACP (n-C12:0ACP) + Glycerol 3-phosphate → 1-acyl-sn-glycerol 3-phosphate(2-) + acyl carrier protein in the cytosol. glycerol-3-phosphate acyltransferase (C12:0) (EC 2.3.1.15), encoded by Alcaligenes_faecalis_NBIB_017__.RAST.CDS.284 and Alcaligenes_faecalis_NBIB_017__.RAST.CDS.2840. MetaNetX MNXR55513.
- 1-acyl-sn-glycerol 3-phosphate(2-) + Dodecanoyl-ACP (n-C12:0ACP) → acyl carrier protein + 1,2-didodecanoyl-sn-glycerol 3-phosphate in the cytosol. 1-tetradecanoyl-sn-glycerol 3-phosphate O-acyltransferase (n-C12:0) (EC 2.3.1.51), encoded by Alcaligenes_faecalis_NBIB_017__.RAST.CDS.3230. MetaNetX MNXR68311.
- CTP + proton + 1,2-didodecanoyl-sn-glycerol 3-phosphate → CDP-1,2-didodecanoylglycerol + Diphosphate in the cytosol. CDP-diacylglycerol synthetase (n-C12:0) (EC 2.7.7.41), encoded by Alcaligenes_faecalis_NBIB_017__.RAST.CDS.191. MetaNetX MNXR68647.
- CDP-1,2-didodecanoylglycerol + Glycerol 3-phosphate → CMP + proton + Phosphatidylglycerophosphate (didodecanoyl, n-C12:0) in the cytosol. Phosphatidylglycerol synthase (n-C12:0) (EC 2.7.8.5), encoded by Alcaligenes_faecalis_NBIB_017__.RAST.CDS.536. MetaNetX MNXR69692.
- Water + Phosphatidylglycerophosphate (didodecanoyl, n-C12:0) → Phosphatidylglycerol (didodecanoyl, n-C12:0) + hydrogenphosphate in the cytosol. phosphatidylglycerol phosphate phosphatase (n-C14:0) (EC 3.1.3.27), encoded by Alcaligenes_faecalis_NBIB_017__.RAST.CDS.3098. MetaNetX MNXR69680.
- CDP-1,2-didodecanoylglycerol + L-serine → CMP + proton + phosphatidylserine (didodecanoyl, n-C12:0) in the cytosol. Phosphatidylserine syntase (n-C12:0) (EC 2.7.8.8), encoded by Alcaligenes_faecalis_NBIB_017__.RAST.CDS.2771. MetaNetX MNXR69812.
- proton + phosphatidylserine (didodecanoyl, n-C12:0) → Carbon dioxide + phosphatidylethanolamine (didodecanoyl, n-C12:0) in the cytosol. Phosphatidylserine decarboxylase (n-C12:0) (EC 4.1.1.65), encoded by Alcaligenes_faecalis_NBIB_017__.RAST.CDS.3524. MetaNetX MNXR84034.
- Glycerol 3-phosphate + Myristoyl-ACP (n-C14:0ACP) → 1-tetradecanoyl-sn-glycerol 3-phosphate + acyl carrier protein in the cytosol. glycerol-3-phosphate acyltransferase (C14:0) (EC 2.3.1.15), encoded by Alcaligenes_faecalis_NBIB_017__.RAST.CDS.284 and Alcaligenes_faecalis_NBIB_017__.RAST.CDS.2840. MetaNetX MNXR69065.
- 1-tetradecanoyl-sn-glycerol 3-phosphate + Myristoyl-ACP (n-C14:0ACP) → acyl carrier protein + 1,2-ditetradecanoyl-sn-glycerol 3-phosphate in the cytosol. 1-tetradecanoyl-sn-glycerol 3-phosphate O-acyltransferase (n-C14:0) (EC 2.3.1.51), encoded by Alcaligenes_faecalis_NBIB_017__.RAST.CDS.3230. MetaNetX MNXR81582.
- Glycerol 3-phosphate + cis-tetradec-7-enoyl-[acyl-carrier protein] (n-C14:1) → 1-tetradec-7-enoyl-sn-glycerol 3-phosphate + acyl carrier protein in the cytosol. glycerol-3-phosphate acyltransferase (C14:1) (EC 2.3.1.15), encoded by Alcaligenes_faecalis_NBIB_017__.RAST.CDS.284 and Alcaligenes_faecalis_NBIB_017__.RAST.CDS.2840. MetaNetX MNXR69066.
- 1-tetradec-7-enoyl-sn-glycerol 3-phosphate + cis-tetradec-7-enoyl-[acyl-carrier protein] (n-C14:1) → acyl carrier protein + 1,2-ditetradec-7-enoyl-sn-glycerol 3-phosphate in the cytosol. 1-tetradec-7-enoyl-sn-glycerol 3-phosphate O-acyltransferase (n-C14:1) (EC 2.3.1.51), encoded by Alcaligenes_faecalis_NBIB_017__.RAST.CDS.3230. MetaNetX MNXR68313.
- CTP + proton + 1,2-ditetradec-7-enoyl-sn-glycerol 3-phosphate → CDP-1,2-ditetradec-7-enoylglycerol + Diphosphate in the cytosol. CDP-diacylglycerol synthetase (n-C14:1) (EC 2.7.7.41), encoded by Alcaligenes_faecalis_NBIB_017__.RAST.CDS.191. MetaNetX MNXR68649.
- CDP-1,2-ditetradec-7-enoylglycerol + Glycerol 3-phosphate → CMP + proton + Phosphatidylglycerophosphate (ditetradec-7-enoyl, n-C14:1) in the cytosol. Phosphatidylglycerol synthase (n-C14:1) (EC 2.7.8.5), encoded by Alcaligenes_faecalis_NBIB_017__.RAST.CDS.536. MetaNetX MNXR69694.
- Water + Phosphatidylglycerophosphate (ditetradec-7-enoyl, n-C14:1) → Phosphatidylglycerol (ditetradec-7-enoyl, n-C14:1) + hydrogenphosphate in the cytosol. phosphatidylglycerol phosphate phosphatase (n-C14:1) (EC 3.1.3.27), encoded by Alcaligenes_faecalis_NBIB_017__.RAST.CDS.3098. MetaNetX MNXR94244.
- CDP-1,2-ditetradec-7-enoylglycerol + L-serine → CMP + proton + phosphatidylserine (ditetradec-7-enoyl, n-C14:1) in the cytosol. Phosphatidylserine syntase (n-C14:1) (EC 2.7.8.8), encoded by Alcaligenes_faecalis_NBIB_017__.RAST.CDS.2771. MetaNetX MNXR69814.
- proton + phosphatidylserine (ditetradec-7-enoyl, n-C14:1) → Carbon dioxide + phosphatidylethanolamine (ditetradec-7-enoyl, n-C14:1) in the cytosol. Phosphatidylserine decarboxylase (n-C14:1) (EC 4.1.1.65), encoded by Alcaligenes_faecalis_NBIB_017__.RAST.CDS.3524. MetaNetX MNXR94266.
- Glycerol 3-phosphate + Palmitoyl-ACP (n-C16:0ACP) → 1-hexadecanoyl-sn-glycerol 3-phosphate + acyl carrier protein in the cytosol. glycerol-3-phosphate acyltransferase (C16:0) (EC 2.3.1.15), encoded by Alcaligenes_faecalis_NBIB_017__.RAST.CDS.2840 and Alcaligenes_faecalis_NBIB_017__.RAST.CDS.284. MetaNetX MNXR69067.
- 1-hexadecanoyl-sn-glycerol 3-phosphate + Palmitoyl-CoA (n-C16:0CoA) → Coenzyme A + 1,2-dihexadecanoyl-sn-glycerol 3-phosphate in the cytosol. palmitoyl-1-acylglycerol-3-phosphate O-acyltransferase (EC 2.3.1.51), encoded by Alcaligenes_faecalis_NBIB_017__.RAST.CDS.3230. MetaNetX MNXR94332.
- CTP + proton + 1,2-dihexadecanoyl-sn-glycerol 3-phosphate → CDP-1,2-dihexadecanoylglycerol + Diphosphate in the cytosol. CDP-diacylglycerol synthetase (n-C16:0) (EC 2.7.7.41), encoded by Alcaligenes_faecalis_NBIB_017__.RAST.CDS.191. MetaNetX MNXR82153.
- CDP-1,2-dihexadecanoylglycerol + Glycerol 3-phosphate → CMP + proton + Phosphatidylglycerophosphate (dihexadecanoyl, n-C16:0) in the cytosol. Phosphatidylglycerol synthase (n-C16:0) (EC 2.7.8.5), encoded by Alcaligenes_faecalis_NBIB_017__.RAST.CDS.536. MetaNetX MNXR69695.
- Water + Phosphatidylglycerophosphate (dihexadecanoyl, n-C16:0) → Phosphatidylglycerol (dihexadecanoyl, n-C16:0) + hydrogenphosphate in the cytosol. phosphatidylglycerol phosphate phosphatase (n-C16:0) (EC 3.1.3.27), encoded by Alcaligenes_faecalis_NBIB_017__.RAST.CDS.3098. MetaNetX MNXR69683.
- CDP-1,2-dihexadecanoylglycerol + L-serine → CMP + proton + phosphatidylserine (dihexadecanoyl, n-C16:0) in the cytosol. Phosphatidylserine syntase (n-C16:0) (EC 2.7.8.8), encoded by Alcaligenes_faecalis_NBIB_017__.RAST.CDS.2771. MetaNetX MNXR69815.
- proton + phosphatidylserine (dihexadecanoyl, n-C16:0) → Carbon dioxide + phosphatidylethanolamine (dihexadecanoyl, n-C16:0) in the cytosol. Phosphatidylserine decarboxylase (n-C16:0) (EC 4.1.1.65), encoded by Alcaligenes_faecalis_NBIB_017__.RAST.CDS.3524. MetaNetX MNXR69804.
- 1-hexadecanoyl-sn-glycerol 3-phosphate + Palmitoyl-ACP (n-C16:0ACP) → acyl carrier protein + 1,2-dihexadecanoyl-sn-glycerol 3-phosphate in the cytosol. 1-hexadecanoyl-sn-glycerol 3-phosphate O-acyltransferase (n-C16:0) (EC 2.3.1.51), encoded by Alcaligenes_faecalis_NBIB_017__.RAST.CDS.3230. MetaNetX MNXR81583.
- Glycerol 3-phosphate + cis-hexadec-9-enoyl-[acyl-carrier protein] (n-C16:1) → 1-hexadec-9-enoyl-sn-glycerol 3-phosphate + acyl carrier protein in the cytosol. glycerol-3-phosphate acyltransferase (C16:1) (EC 2.3.1.15), encoded by Alcaligenes_faecalis_NBIB_017__.RAST.CDS.2840 and Alcaligenes_faecalis_NBIB_017__.RAST.CDS.284. MetaNetX MNXR82925.
- 1-hexadec-9-enoyl-sn-glycerol 3-phosphate + cis-hexadec-9-enoyl-[acyl-carrier protein] (n-C16:1) → acyl carrier protein + 1,2-dihexadec-9-enoyl-sn-glycerol 3-phosphate in the cytosol. 1-hexadec-7-enoyl-sn-glycerol 3-phosphate O-acyltransferase (n-C16:1) (EC 2.3.1.51), encoded by Alcaligenes_faecalis_NBIB_017__.RAST.CDS.3230. MetaNetX MNXR81585.
- CTP + proton + 1,2-dihexadec-9-enoyl-sn-glycerol 3-phosphate → CDP-1,2-dihexadec-9-enoylglycerol + Diphosphate in the cytosol. CDP-diacylglycerol synthetase (n-C16:1) (EC 2.7.7.41), encoded by Alcaligenes_faecalis_NBIB_017__.RAST.CDS.191. MetaNetX MNXR68652.
- CDP-1,2-dihexadec-9-enoylglycerol + Glycerol 3-phosphate → CMP + proton + Phosphatidylglycerophosphate (dihexadec-9-enoyl, n-C16:1) in the cytosol. Phosphatidylglycerol synthase (n-C16:1) (EC 2.7.8.5), encoded by Alcaligenes_faecalis_NBIB_017__.RAST.CDS.536. MetaNetX MNXR69697.
- Water + Phosphatidylglycerophosphate (dihexadec-9-enoyl, n-C16:1) → Phosphatidylglycerol (dihexadec-9-enoyl, n-C16:1) + hydrogenphosphate in the cytosol. phosphatidylglycerol phosphate phosphatase (n-C16:1) (EC 3.1.3.27), encoded by Alcaligenes_faecalis_NBIB_017__.RAST.CDS.3098. MetaNetX MNXR69685.
- CDP-1,2-dihexadec-9-enoylglycerol + L-serine → CMP + proton + phosphatidylserine (dihexadec-9-enoyl, n-C16:1) in the cytosol. Phosphatidylserine syntase (n-C16:1) (EC 2.7.8.8), encoded by Alcaligenes_faecalis_NBIB_017__.RAST.CDS.2771. MetaNetX MNXR69816.
- proton + phosphatidylserine (dihexadec-9-enoyl, n-C16:1) → Carbon dioxide + phosphatidylethanolamine (dihexadec-9enoyl, n-C16:1) in the cytosol. Phosphatidylserine decarboxylase (n-C16:1) (EC 4.1.1.65), encoded by Alcaligenes_faecalis_NBIB_017__.RAST.CDS.3524. MetaNetX MNXR84036.
- Glycerol 3-phosphate + Octadecanoyl-ACP (n-C18:0ACP) → 1-octadecanoyl-sn-glycerol 3-phosphate + acyl carrier protein in the cytosol. glycerol-3-phosphate acyltransferase (C18:0) (EC 2.3.1.15), encoded by Alcaligenes_faecalis_NBIB_017__.RAST.CDS.2840 and Alcaligenes_faecalis_NBIB_017__.RAST.CDS.284. MetaNetX MNXR82926.
- 1-octadecanoyl-sn-glycerol 3-phosphate + Stearoyl-CoA (n-C18:0CoA) → Coenzyme A + 1,2-dioctadecanoyl-sn-glycerol 3-phosphate in the cytosol. stearoyl-1-acylglycerol-3-phosphate O-acyltransferase (EC 2.3.1.51), encoded by Alcaligenes_faecalis_NBIB_017__.RAST.CDS.3230. MetaNetX MNXR94334.
- CTP + proton + 1,2-dioctadecanoyl-sn-glycerol 3-phosphate → CDP-1,2-dioctadecanoylglycerol + Diphosphate in the cytosol. CDP-diacylglycerol synthetase (n-C18:0) (EC 2.7.7.41), encoded by Alcaligenes_faecalis_NBIB_017__.RAST.CDS.191. MetaNetX MNXR82154.
- CDP-1,2-dioctadecanoylglycerol + Glycerol 3-phosphate → CMP + proton + Phosphatidylglycerophosphate (dioctadecanoyl, n-C18:0) in the cytosol. Phosphatidylglycerol synthase (n-C18:0) (EC 2.7.8.5), encoded by Alcaligenes_faecalis_NBIB_017__.RAST.CDS.536. MetaNetX MNXR69698.
- Water + Phosphatidylglycerophosphate (dioctadecanoyl, n-C18:0) → Phosphatidylglycerol (dioctadecanoyl, n-C18:0) + hydrogenphosphate in the cytosol. phosphatidylglycerol phosphate phosphatase (n-C18:0) (EC 3.1.3.27), encoded by Alcaligenes_faecalis_NBIB_017__.RAST.CDS.3098. MetaNetX MNXR69686.
- CDP-1,2-dioctadecanoylglycerol + L-serine → CMP + proton + phosphatidylserine (dioctadecanoyl, n-C18:0) in the cytosol. Phosphatidylserine syntase (n-C18:0) (EC 2.7.8.8), encoded by Alcaligenes_faecalis_NBIB_017__.RAST.CDS.2771. MetaNetX MNXR69817.
- proton + phosphatidylserine (dioctadecanoyl, n-C18:0) → Carbon dioxide + phosphatidylethanolamine (dioctadecanoyl, n-C18:0) in the cytosol. Phosphatidylserine decarboxylase (n-C18:0) (EC 4.1.1.65), encoded by Alcaligenes_faecalis_NBIB_017__.RAST.CDS.3524. MetaNetX MNXR69806.
- 1-octadecanoyl-sn-glycerol 3-phosphate + Octadecanoyl-ACP (n-C18:0ACP) → acyl carrier protein + 1,2-dioctadecanoyl-sn-glycerol 3-phosphate in the cytosol. 1-octadecanoyl-sn-glycerol 3-phosphate O-acyltransferase (n-C18:0) (EC 2.3.1.51), encoded by Alcaligenes_faecalis_NBIB_017__.RAST.CDS.3230. MetaNetX MNXR81586.
- Glycerol 3-phosphate + cis-octadec-11-enoyl-[acyl-carrier protein] (n-C18:1) → 1-octadec-11-enoyl-sn-glycerol 3-phosphate + acyl carrier protein in the cytosol. glycerol-3-phosphate acyltransferase (C18:1) (EC 2.3.1.15), encoded by Alcaligenes_faecalis_NBIB_017__.RAST.CDS.2840 and Alcaligenes_faecalis_NBIB_017__.RAST.CDS.284. MetaNetX MNXR82928.
- 1-octadec-11-enoyl-sn-glycerol 3-phosphate + cis-octadec-11-enoyl-[acyl-carrier protein] (n-C18:1) → acyl carrier protein + 1,2-dioctadec-11-enoyl-sn-glycerol 3-phosphate in the cytosol. 1-octadec-7-enoyl-sn-glycerol 3-phosphate O-acyltransferase (n-C18:1) (EC 2.3.1.51), encoded by Alcaligenes_faecalis_NBIB_017__.RAST.CDS.3230. MetaNetX MNXR81588.
- CTP + proton + 1,2-dioctadec-11-enoyl-sn-glycerol 3-phosphate → CDP-1,2-dioctadec-11-enoylglycerol + Diphosphate in the cytosol. CDP-diacylglycerol synthetase (n-C18:1) (EC 2.7.7.41), encoded by Alcaligenes_faecalis_NBIB_017__.RAST.CDS.191. MetaNetX MNXR68654.
- CDP-1,2-dioctadec-11-enoylglycerol + Glycerol 3-phosphate → CMP + proton + Phosphatidylglycerophosphate (dioctadec-11-enoyl, n-C18:1) in the cytosol. Phosphatidylglycerol synthase (n-C18:1) (EC 2.7.8.5), encoded by Alcaligenes_faecalis_NBIB_017__.RAST.CDS.536. MetaNetX MNXR69699.
- Water + Phosphatidylglycerophosphate (dioctadec-11-enoyl, n-C18:1) → Phosphatidylglycerol (dioctadec-11-enoyl, n-C18:1) + hydrogenphosphate in the cytosol. phosphatidylglycerol phosphate phosphatase (n-C18:1) (EC 3.1.3.27), encoded by Alcaligenes_faecalis_NBIB_017__.RAST.CDS.3098. MetaNetX MNXR69687.
- CDP-1,2-dioctadec-11-enoylglycerol + L-serine → CMP + proton + phosphatidylserine (dioctadec-11-enoyl, n-C18:1) in the cytosol. Phosphatidylserine syntase (n-C18:1) (EC 2.7.8.8), encoded by Alcaligenes_faecalis_NBIB_017__.RAST.CDS.2771. MetaNetX MNXR69818.